Organism: Lotus japonicus
Source: PlantRegMap
Method: promoter motif matches that lie in conserved elements or pass the FunTFBS conservation filter

Targets with a functional binding site (FunTFBS) (221):
Lj0g3v0305659, Lj0g3v0036499, Lj0g3v0179239, Lj1g3v0813950, Lj1g3v4931690, Lj4g3v0336420, Lj3g3v2247220, Lj0g3v0095129, Lj0g3v0256949, Lj2g3v3111020, Lj0g3v0184569, Lj0g3v0036519, Lj0g3v0246699, Lj3g3v0075720, Lj2g3v1108470, Lj1g3v4969960, Lj0g3v0305649, Lj1g3v4864300, Lj6g3v0059000, Lj0g3v0159069, Lj0g3v0184739, Lj2g3v1536350, Lj2g3v3109810, Lj0g3v0299869, Lj0g3v0351539,
Lj5g3v0144450, Lj0g3v0141069, Lj2g3v2537520, Lj0g3v0246709, Lj0g3v0232239, Lj2g3v0661650, Lj1g3v4328790, Lj2g3v2292680, Lj4g3v1329190, Lj2g3v1550070, Lj1g3v2185240, Lj0g3v0342799, Lj0g3v0306339, Lj0g3v0022029, Lj6g3v1067120, Lj5g3v2056200, Lj1g3v1969400, Lj5g3v0402670, Lj6g3v2275010, Lj0g3v0018229, Lj1g3v4515690, Lj0g3v0256639, Lj0g3v0258529, Lj6g3v1491430, Lj0g3v0250879,
Lj0g3v0005999, Lj2g3v0125110, Lj0g3v0338809, Lj0g3v0163279, Lj0g3v0083719, Lj0g3v0023719, Lj0g3v0332719, Lj5g3v1602310, Lj0g3v0188299, Lj4g3v2754230, Lj5g3v1602290, Lj3g3v3569310, Lj1g3v4579120, Lj4g3v1881760, Lj1g3v3040480, Lj2g3v0794720, Lj6g3v2275020, Lj0g3v0057869, Lj0g3v0202399, Lj0g3v0356759, Lj4g3v0654190, Lj1g3v4575250, Lj3g3v0668970, Lj0g3v0192949, Lj0g3v0355739,
Lj0g3v0295779, Lj1g3v4316360, Lj2g3v0766560, Lj2g3v1510880, Lj6g3v1089070, Lj3g3v0797390, Lj4g3v2309300, Lj3g3v3639750, Lj2g3v1277930, Lj1g3v4455700, Lj6g3v1466060, Lj2g3v0592870, Lj1g3v4693250, Lj4g3v2018260, Lj1g3v2127280, Lj1g3v4575260, Lj4g3v2215110, Lj2g3v0125100, Lj0g3v0118549, Lj4g3v0548760, Lj0g3v0043159, Lj1g3v4170190, Lj0g3v0335879, Lj3g3v2807990, Lj0g3v0004489,
Lj3g3v3639760, Lj6g3v0326340, Lj4g3v2250190, Lj5g3v1602320, Lj4g3v0473780, Lj0g3v0131939, Lj0g3v0255469, Lj5g3v1853230, Lj4g3v0484200, Lj1g3v3642090, Lj0g3v0111129, Lj0g3v0301539, Lj3g3v1844260, Lj1g3v4864310, Lj1g3v4226910, Lj0g3v0131949, Lj0g3v0341459, Lj0g3v0078899, Lj0g3v0186249, Lj3g3v2172710, Lj1g3v0318230, Lj1g3v0268820, Lj0g3v0282449, Lj5g3v1692530, Lj0g3v0301199,
Lj5g3v0391630, Lj4g3v0654210, Lj2g3v0661680, Lj1g3v2125960, Lj0g3v0007819, Lj0g3v0141089, Lj4g3v0451330, Lj0g3v0190689, Lj1g3v3040490, Lj0g3v0301179, Lj0g3v0355719, Lj1g3v1290380, Lj0g3v0015669, Lj0g3v0240269, Lj3g3v1896450, Lj2g3v1890980, Lj0g3v0132459, Lj2g3v3121040, Lj2g3v1292120, Lj4g3v2820240, Lj1g3v0626400, Lj0g3v0016239, Lj0g3v0243499, Lj5g3v1264010, Lj5g3v0107130,
Lj0g3v0057219, Lj1g3v2280630, Lj5g3v1073940, Lj0g3v0163479, Lj0g3v0039249, Lj3g3v0666900, Lj2g3v0738560, Lj1g3v3404350, Lj0g3v0078879, Lj2g3v1988720, Lj0g3v0057949, Lj1g3v0579590, Lj0g3v0355889, Lj0g3v0127099, Lj4g3v0654490, Lj1g3v4081880, Lj1g3v0409040, Lj1g3v4515400, Lj0g3v0288679, Lj0g3v0297119, Lj0g3v0309379, Lj0g3v0159089, Lj4g3v3113340, Lj0g3v0138569, Lj0g3v0355899,
Lj0g3v0100959, Lj1g3v5062510, Lj6g3v1995790, Lj0g3v0156919, Lj0g3v0072579, Lj1g3v2098320, Lj0g3v0079909, Lj0g3v0169669, Lj1g3v0695110, Lj2g3v0635480, Lj2g3v1068910, Lj0g3v0302419, Lj0g3v0364319, Lj0g3v0335869, Lj6g3v0365860.2, Lj0g3v0308839, Lj5g3v2264090, Lj3g3v2247050, Lj5g3v0659990, Lj1g3v0715560, Lj1g3v2627530, Lj4g3v1327580, Lj4g3v2871920, Lj6g3v2116870, Lj0g3v0332709,
Lj1g3v4693240, Lj5g3v0723380, Lj2g3v3109800, Lj3g3v2309760, Lj0g3v0070729, Lj0g3v0169659, Lj1g3v4454680, Lj2g3v0346240, Lj1g3v4864280, Lj0g3v0351549, Lj0g3v0167759, Lj5g3v1875230, Lj3g3v1061370, Lj4g3v0654150, Lj2g3v1670840, Lj0g3v0264009, Lj0g3v0015679, Lj3g3v2576120, Lj3g3v2172630, Lj5g3v1498100, Lj1g3v3992560

Targets with a motif in a conserved element (509):
Lj0g3v0007839, Lj0g3v0008549, Lj0g3v0009109, Lj0g3v0015239, Lj0g3v0015599, Lj0g3v0017019, Lj0g3v0017029, Lj0g3v0020889, Lj0g3v0024329, Lj0g3v0024989, Lj0g3v0025659, Lj0g3v0028049, Lj0g3v0028059, Lj0g3v0028199, Lj0g3v0028599, Lj0g3v0028619, Lj0g3v0028679, Lj0g3v0028739, Lj0g3v0028799, Lj0g3v0028809, Lj0g3v0028819, Lj0g3v0028839, Lj0g3v0028859, Lj0g3v0028879, Lj0g3v0028909,
Lj0g3v0029289, Lj0g3v0029299, Lj0g3v0029869, Lj0g3v0049109, Lj0g3v0050759, Lj0g3v0052609, Lj0g3v0052739, Lj0g3v0052749, Lj0g3v0052759, Lj0g3v0052769, Lj0g3v0052789, Lj0g3v0052799, Lj0g3v0053229, Lj0g3v0053809, Lj0g3v0053829, Lj0g3v0053839, Lj0g3v0054079, Lj0g3v0057929, Lj0g3v0057939, Lj0g3v0058719, Lj0g3v0063229, Lj0g3v0069269, Lj0g3v0074539, Lj0g3v0082699, Lj0g3v0091289,
Lj0g3v0098369, Lj0g3v0100879, Lj0g3v0106549, Lj0g3v0107359, Lj0g3v0110339, Lj0g3v0113729, Lj0g3v0114869, Lj0g3v0115439, Lj0g3v0124089, Lj0g3v0134509, Lj0g3v0138769, Lj0g3v0140899, Lj0g3v0146879, Lj0g3v0162459, Lj0g3v0162599, Lj0g3v0172599, Lj0g3v0180849, Lj0g3v0188269, Lj0g3v0214719, Lj0g3v0222429, Lj0g3v0225189, Lj0g3v0227399, Lj0g3v0236829, Lj0g3v0237339, Lj0g3v0238639,
Lj0g3v0250289, Lj0g3v0250309, Lj0g3v0252149, Lj0g3v0255709, Lj0g3v0258009, Lj0g3v0267649, Lj0g3v0272639, Lj0g3v0274919, Lj0g3v0277479, Lj0g3v0281649, Lj0g3v0289349, Lj0g3v0289609, Lj0g3v0289679, Lj0g3v0289679.4, Lj0g3v0289819, Lj0g3v0289829, Lj0g3v0291279, Lj0g3v0291629, Lj0g3v0291809, Lj0g3v0291819, Lj0g3v0291929, Lj0g3v0291959, Lj0g3v0292229, Lj0g3v0292849, Lj0g3v0293009,
Lj0g3v0294979, Lj0g3v0295519, Lj0g3v0295539, Lj0g3v0295739, Lj0g3v0296089, Lj0g3v0296119, Lj0g3v0297229, Lj0g3v0297259, Lj0g3v0297519, Lj0g3v0297839, Lj0g3v0298009, Lj0g3v0298549, Lj0g3v0298709, Lj0g3v0298859, Lj0g3v0299209, Lj0g3v0299349, Lj0g3v0300009, Lj0g3v0300499, Lj0g3v0300509, Lj0g3v0301159, Lj0g3v0301169, Lj0g3v0301889, Lj0g3v0303089, Lj0g3v0303379, Lj0g3v0304799,
Lj0g3v0304879, Lj0g3v0305099, Lj0g3v0305189, Lj0g3v0305199, Lj0g3v0305319, Lj0g3v0305379, Lj0g3v0305469, Lj0g3v0305639, Lj0g3v0306099, Lj0g3v0307889, Lj0g3v0308449, Lj0g3v0308469, Lj0g3v0309009, Lj0g3v0309179, Lj0g3v0309629, Lj0g3v0310329, Lj0g3v0312049, Lj0g3v0312069, Lj0g3v0312289, Lj0g3v0312709, Lj0g3v0313039, Lj0g3v0313809, Lj0g3v0315129, Lj0g3v0315259, Lj0g3v0315729,
Lj0g3v0316539, Lj0g3v0316629, Lj0g3v0318209, Lj0g3v0318839, Lj0g3v0319159, Lj0g3v0319509, Lj0g3v0319899, Lj0g3v0320139, Lj0g3v0320479, Lj0g3v0320569, Lj0g3v0321179, Lj0g3v0321659, Lj0g3v0321739, Lj0g3v0321829, Lj0g3v0322119, Lj0g3v0322139, Lj0g3v0322649, Lj0g3v0322909, Lj0g3v0324149, Lj0g3v0324209, Lj0g3v0324249, Lj0g3v0324369, Lj0g3v0324909, Lj0g3v0324919, Lj0g3v0325179,
Lj0g3v0325269, Lj0g3v0325369, Lj0g3v0325429, Lj0g3v0326139, Lj0g3v0326149, Lj0g3v0326289, Lj0g3v0326539, Lj0g3v0326689, Lj0g3v0326749, Lj0g3v0326759, Lj0g3v0326769, Lj0g3v0327269, Lj0g3v0327299, Lj0g3v0327469, Lj0g3v0327559, Lj0g3v0327739, Lj0g3v0327749, Lj0g3v0327789, Lj0g3v0328169, Lj0g3v0328799, Lj0g3v0329159, Lj0g3v0330099, Lj0g3v0330179, Lj0g3v0331419, Lj0g3v0331629,
Lj0g3v0331699, Lj0g3v0331719, Lj0g3v0331839, Lj0g3v0332149, Lj0g3v0332159, Lj0g3v0332769, Lj0g3v0332779, Lj0g3v0332789, Lj0g3v0332809, Lj0g3v0332819, Lj0g3v0332829, Lj0g3v0332869, Lj0g3v0332989, Lj0g3v0333519, Lj0g3v0333529, Lj0g3v0334249, Lj0g3v0334899, Lj0g3v0334969, Lj0g3v0335209, Lj0g3v0335229, Lj0g3v0337029, Lj0g3v0337039, Lj0g3v0337189, Lj0g3v0337199, Lj0g3v0338949,
Lj0g3v0338959, Lj0g3v0339329, Lj0g3v0339549, Lj0g3v0340459, Lj0g3v0340739, Lj0g3v0341119, Lj0g3v0341469, Lj0g3v0341609, Lj0g3v0342099, Lj0g3v0342539, Lj0g3v0342839, Lj0g3v0343379, Lj0g3v0343429, Lj0g3v0343549, Lj0g3v0343739, Lj0g3v0343969, Lj0g3v0344069, Lj0g3v0344439, Lj0g3v0345279, Lj0g3v0345419, Lj0g3v0345769, Lj0g3v0345949, Lj0g3v0346079, Lj0g3v0346109, Lj0g3v0346189,
Lj0g3v0346339, Lj0g3v0346589, Lj0g3v0346909, Lj0g3v0347029, Lj0g3v0347229, Lj0g3v0348569, Lj0g3v0349279, Lj0g3v0349359, Lj0g3v0349639, Lj0g3v0350929, Lj0g3v0351039, Lj0g3v0351199, Lj0g3v0351469, Lj0g3v0353189, Lj0g3v0353929, Lj0g3v0353939, Lj0g3v0354009, Lj0g3v0354269, Lj0g3v0354289, Lj0g3v0354639, Lj0g3v0354669, Lj0g3v0355189, Lj0g3v0355619, Lj0g3v0355829, Lj0g3v0355839,
Lj0g3v0356259, Lj0g3v0356369, Lj0g3v0357049, Lj0g3v0357779, Lj0g3v0357819, Lj0g3v0357839, Lj0g3v0358189, Lj0g3v0358199, Lj0g3v0358349, Lj0g3v0358599, Lj0g3v0358609, Lj0g3v0358899, Lj0g3v0359049, Lj0g3v0359059, Lj0g3v0359319, Lj0g3v0359509, Lj0g3v0360349, Lj0g3v0360359, Lj0g3v0360409, Lj0g3v0361049, Lj0g3v0361059, Lj0g3v0361399, Lj0g3v0361699, Lj0g3v0361929, Lj0g3v0362219,
Lj0g3v0363599, Lj0g3v0363779, Lj0g3v0363979, Lj0g3v0364149, Lj0g3v0364179, Lj0g3v0364229, Lj1g3v0051000, Lj1g3v0095170, Lj1g3v0175780, Lj1g3v0935410, Lj1g3v1180820, Lj1g3v1381010, Lj1g3v1732420, Lj1g3v1798520, Lj1g3v1809950, Lj1g3v1809960, Lj1g3v2660400, Lj1g3v2822660, Lj1g3v2822690, Lj1g3v2822700, Lj1g3v2822730, Lj1g3v2897310, Lj1g3v2983440, Lj1g3v3102660, Lj1g3v3116580,
Lj1g3v3217950, Lj1g3v3317390, Lj1g3v3668860, Lj1g3v3690340, Lj1g3v3918090, Lj1g3v3975180, Lj1g3v4093400, Lj1g3v4093420, Lj1g3v4289080, Lj1g3v4495350, Lj1g3v4579270, Lj1g3v4729110, Lj1g3v4752510, Lj1g3v4752520, Lj1g3v4764680.2, Lj1g3v4790760, Lj1g3v4830200, Lj1g3v4830320, Lj1g3v4830330, Lj1g3v4998460, Lj1g3v5058310, Lj1g3v5060400, Lj1g3v5062760, Lj2g3v0345060, Lj2g3v0509080,
Lj2g3v0661380, Lj2g3v1014320, Lj2g3v1106440, Lj2g3v1166710, Lj2g3v1536280, Lj2g3v1728840, Lj2g3v1728930, Lj2g3v1757240, Lj2g3v1757250, Lj2g3v1758450, Lj2g3v1779790, Lj2g3v1862450, Lj2g3v1984770, Lj2g3v2001990, Lj2g3v2002010, Lj2g3v2002760, Lj2g3v2002890, Lj2g3v2017510, Lj2g3v2315160, Lj2g3v2449290, Lj2g3v2647220, Lj2g3v2904810, Lj2g3v3339520, Lj3g3v0235150, Lj3g3v0235160,
Lj3g3v0338910, Lj3g3v0338920, Lj3g3v0420610, Lj3g3v0597310, Lj3g3v1015510, Lj3g3v1075080, Lj3g3v1618240, Lj3g3v1666180, Lj3g3v2027440, Lj3g3v2054380, Lj3g3v2172640, Lj3g3v2210410, Lj3g3v2310050, Lj3g3v2341000, Lj3g3v2692930, Lj3g3v3315970, Lj4g3v0149020, Lj4g3v0149060, Lj4g3v0153790, Lj4g3v0211250, Lj4g3v0212070, Lj4g3v0212920, Lj4g3v0212970, Lj4g3v0213360, Lj4g3v0213380,
Lj4g3v0213390, Lj4g3v0213400, Lj4g3v0213420, Lj4g3v0213440, Lj4g3v0213480, Lj4g3v0213500, Lj4g3v0213510, Lj4g3v0213570, Lj4g3v0213600, Lj4g3v0213610, Lj4g3v0213650, Lj4g3v0214120, Lj4g3v0214130, Lj4g3v0214160, Lj4g3v0385880, Lj4g3v0630860, Lj4g3v0654220, Lj4g3v0654250, Lj4g3v0654260, Lj4g3v0686460, Lj4g3v0865390, Lj4g3v0865400, Lj4g3v0924530, Lj4g3v1287370, Lj4g3v1319010,
Lj4g3v1330650, Lj4g3v1331170, Lj4g3v1331350, Lj4g3v1331560, Lj4g3v1331570, Lj4g3v1331580, Lj4g3v1389270, Lj4g3v1586950, Lj4g3v1599260, Lj4g3v1599270, Lj4g3v1881700, Lj4g3v1947730, Lj4g3v2120330, Lj4g3v2139340, Lj4g3v2139350, Lj4g3v2140040, Lj4g3v2140050, Lj4g3v2376260, Lj4g3v2401000, Lj4g3v2705910, Lj4g3v3055140, Lj4g3v3099260, Lj4g3v3115040, Lj4g3v3115120, Lj5g3v0266900,
Lj5g3v0279120, Lj5g3v0308900, Lj5g3v0308940, Lj5g3v0308960, Lj5g3v0308970, Lj5g3v0309000, Lj5g3v0309010, Lj5g3v0369980, Lj5g3v0657200, Lj5g3v0805300, Lj5g3v0875720, Lj5g3v0962970, Lj5g3v1003480, Lj5g3v1003490, Lj5g3v1014890, Lj5g3v1260890, Lj5g3v1453360, Lj5g3v1496730, Lj5g3v1903690, Lj5g3v1962290, Lj5g3v1998920, Lj5g3v1998930, Lj5g3v2056280, Lj5g3v2133740, Lj6g3v0378000,
Lj6g3v0776080, Lj6g3v0919970, Lj6g3v0927430, Lj6g3v1065820, Lj6g3v1318460, Lj6g3v1753330, Lj6g3v1823230, Lj6g3v1901370, Lj6g3v1946350, Lj6g3v1966830, Lj6g3v2044570, Lj6g3v2116820, Lj6g3v2258870, Lj6g3v2258880, Lj6g3v2272070, Lj6g3v2272080, Ljchlorog3v0000550, Ljchlorog3v0000560, Ljchlorog3v0000980, Ljchlorog3v0005230, Ljchlorog3v0010840, Ljchlorog3v0010850, Ljchlorog3v0011110, Ljchlorog3v0011490, Ljchlorog3v0011500,
Ljchlorog3v0011510, Ljchlorog3v0011520, Ljchlorog3v0015050, Ljchlorog3v0015180, Ljchlorog3v0015190, Ljchlorog3v0015200, Ljchlorog3v0015210, Ljchlorog3v0015240, Ljchlorog3v0015670

Regulon: Lj1g3v3116640 targets
